Cell wall organisation > cellulose > cellulose synthase complex (CSC)
Oryza sativa Kitaake, MapMan bin assignment (PLAZA 5.0)

Identifier: 21.1.1
Parent bin: Cell wall organisation > cellulose
Child terms with annotated genes: Cell wall organisation > cellulose > cellulose synthase complex (CSC) > CSC components (12); Cell wall organisation > cellulose > cellulose synthase complex (CSC) > CSC assembly (2); Cell wall organisation > cellulose > cellulose synthase complex (CSC) > CSC trafficking (3); Cell wall organisation > cellulose > cellulose synthase complex (CSC) > microtubule-dependent CSC insertion (7); Cell wall organisation > cellulose > cellulose synthase complex (CSC) > secondary cell wall CSC (2)

Cell wall organisation > cellulose > cellulose synthase complex (CSC) > CSC components (12):
- OsKitaake01g325800
- OsKitaake03g165100
- OsKitaake03g329900
- OsKitaake03g383900
- OsKitaake03g406000
- OsKitaake04g183900
- OsKitaake05g054000
- OsKitaake07g070000
- OsKitaake07g091200
- OsKitaake07g118800
- OsKitaake09g103500
- OsKitaake10g126900

Cell wall organisation > cellulose > cellulose synthase complex (CSC) > CSC assembly (2):
- OsKitaake05g149000
- OsKitaake07g256700

Cell wall organisation > cellulose > cellulose synthase complex (CSC) > CSC trafficking (3):
OsKitaake03g293100, OsKitaake04g253500, OsKitaake08g074800

Cell wall organisation > cellulose > cellulose synthase complex (CSC) > microtubule-dependent CSC insertion (7):
OsKitaake06g085300, OsKitaake02g008100, OsKitaake04g132000, OsKitaake04g319300, OsKitaake11g057000, OsKitaake09g006700, OsKitaake02g304500

Cell wall organisation > cellulose > cellulose synthase complex (CSC) > secondary cell wall CSC (2):
OsKitaake08g006300, OsKitaake04g137800
